Organism: Zooshikella ganghwensis. Proteins placed by automatic annotation (unreviewed entries).

Sub-pathway: ppGpp from GDP
Step 1 of 1: guanosine-3',5'-bis(diphosphate) 3'-diphosphatase (EC 3.1.7.2). Genes: B9G39_00905 (A0A4P9VIC4)
  guanosine 3',5'-bis(diphosphate) + H2O = GDP + diphosphate + H(+) [RHEA:14253]

Pathway: ppGpp biosynthesis (purine metabolism) in Zooshikella ganghwensis.
